# Coenzyme metabolism > tetrapyrrol biosynthesis > protoporphyrin IX formation > protoporphyrinogen IX oxidase

Organism: Davidia involucrata
Source: MapMan bin assignment (PLAZA 5.0)

Genes assigned to this bin (1):
- Dinv33175

Identifier: 7.12.4.3
Parent bin: Coenzyme metabolism > tetrapyrrol biosynthesis > protoporphyrin IX formation
